Organism: Sphingopyxis indica. Proteins placed by automatic annotation (unreviewed entries).

Sub-pathway: GMP from XMP (L-Gln route)
Step 1 of 1: GMP synthase (glutamine-hydrolyzing) (EC 6.3.5.2). Genes: guaA (SAMN06295955_1026, A0A239FBN4)
  XMP + L-glutamine + ATP + H2O = GMP + L-glutamate + AMP + diphosphate + 2 H(+) [RHEA:11680]

Pathway: GMP biosynthesis (purine metabolism) in Sphingopyxis indica.
